A KEGG organism pathway
Organism: Ectopseudomonas chengduensis (Prokaryotes > Bacteria > other Gammaproteobacteria > Ectopseudomonas)
The steps and any description are KEGG's general ones. This genome's genes are matched to them by orthology.

Reactions
Trinitrotoluene => 4-Hydroxylamino-2,6-dinitrotoluene. Trinitrotoluene + 2 NADPH + 2 H+ <=> 4-Hydroxylamino-2,6-dinitrotoluene + 2 NADP+ + H2O (R08014, EC 1.-.-.-). Catalysed by nitroreductase / dihydropteridine reductase: nfsB (QYM18_21300); N-ethylmaleimide reductase: QYM18_15265, QYM18_21680.
Trinitrotoluene => 4-Hydroxylamino-2,6-dinitrotoluene. Trinitrotoluene + 2 NADH + 2 H+ <=> 4-Hydroxylamino-2,6-dinitrotoluene + 2 NAD+ + H2O (R08017, EC 1.-.-.-). Catalysed by nitroreductase / dihydropteridine reductase: nfsB; N-ethylmaleimide reductase: QYM18_15265, QYM18_21680.
Trinitrotoluene => 2-Hydroxylamino-4,6-dinitrotoluene. Trinitrotoluene + 2 NADH + 2 H+ <=> 2-Hydroxylamino-4,6-dinitrotoluene + 2 NAD+ + H2O (R08042, EC 1.-.-.-). Catalysed by nitroreductase / dihydropteridine reductase: nfsB; N-ethylmaleimide reductase: QYM18_15265, QYM18_21680.

The pathway described above: Nitrotoluene degradation - Ectopseudomonas chengduensis
KEGG pathway pche00633
Class: Metabolism > Xenobiotics biodegradation and metabolism
